Valine, leucine and isoleucine degradation - Streptococcus cristatus
KEGG pathway soi00280
Organism: Streptococcus cristatus (Prokaryotes > Bacteria > Bacilli > Streptococcus)
Genes are placed on KEGG's reference pathway by orthology. The organism may not use every step.
Class: Metabolism > Amino acid metabolism

Reactions
- L-Leucine <=> 4-Methyl-2-oxopentanoate. L-Leucine + 2-Oxoglutarate <=> 4-Methyl-2-oxopentanoate + L-Glutamate (R01090, EC 2.6.1.42). Catalysed by branched-chain amino acid aminotransferase: I872_02665.
- Enzyme N6-(dihydrolipoyl)lysine => Enzyme N6-(lipoyl)lysine. Enzyme N6-(dihydrolipoyl)lysine + NAD+ <=> Enzyme N6-(lipoyl)lysine + NADH + H+ (R07618, EC 1.8.1.4). Catalysed by dihydrolipoyl dehydrogenase: I872_04520.
- Acetyl-CoA <=> Acetoacetyl-CoA. 2 Acetyl-CoA <=> CoA + Acetoacetyl-CoA (R00238, EC 2.3.1.9). Catalysed by acetyl-CoA C-acetyltransferase: I872_04625.
- Acetyl-CoA + Acetoacetyl-CoA => (S)-3-Hydroxy-3-methylglutaryl-CoA. (S)-3-Hydroxy-3-methylglutaryl-CoA + CoA <=> Acetyl-CoA + H2O + Acetoacetyl-CoA (R01978, EC 2.3.3.10). Catalysed by hydroxymethylglutaryl-CoA synthase: I872_08840.
- L-Valine <=> 3-Methyl-2-oxobutanoic acid. L-Valine + 2-Oxoglutarate <=> 3-Methyl-2-oxobutanoic acid + L-Glutamate (R01214, EC 2.6.1.42). Catalysed by branched-chain amino acid aminotransferase: I872_02665.
- L-Isoleucine <=> (S)-3-Methyl-2-oxopentanoic acid. L-Isoleucine + 2-Oxoglutarate <=> (S)-3-Methyl-2-oxopentanoic acid + L-Glutamate (R02199, EC 2.6.1.42). Catalysed by branched-chain amino acid aminotransferase: I872_02665.
